Gluconeogenesis in Simplicispira suum

Class: Carbohydrate biosynthesis. Proteins placed by automatic annotation (unreviewed entries).

Member: phosphoenolpyruvate carboxykinase (GTP) (EC 4.1.1.32). Genes: pckG (C6571_06775, A0A2S0MYQ8)
  oxaloacetate + GTP = phosphoenolpyruvate + GDP + CO2 [RHEA:10388]
Member: pyruvate, water dikinase (EC 2.7.9.2). Genes: C6571_13815 (A0A2S0N2S4)
  pyruvate + ATP + H2O = phosphoenolpyruvate + AMP + phosphate + 2 H(+) [RHEA:11364]
Member: glucose-6-phosphate isomerase (EC 5.3.1.9). Genes: pgi (C6571_04380, A0A2S0MXL2), pgi (C6571_12895, A0A2S0N2B1)
  alpha-D-glucose 6-phosphate = beta-D-fructose 6-phosphate [RHEA:11816]
Member: triose-phosphate isomerase (EC 5.3.1.1). Genes: tpiA (C6571_13270, A0A2S0N2D2)
  D-glyceraldehyde 3-phosphate = dihydroxyacetone phosphate [RHEA:18585]
